Pathway: Folate biosynthesis - Thauera chlorobenzoica
KEGG pathway tcl00790
Organism: Thauera chlorobenzoica (Prokaryotes > Bacteria > Betaproteobacteria > Thauera)
Genes are placed on KEGG's reference pathway by orthology. The organism may not use every step.
Class: Metabolism > Metabolism of cofactors and vitamins

## PreQ1 biosynthesis, GTP => 7-Aminomethyl-7-deazaguanine (module M00988, complete in this genome)
(1) GTP => Formamidopyrimidine nucleoside triphosphate. GTP + H2O <=> Formamidopyrimidine nucleoside triphosphate (R00428, EC 3.5.4.16). Catalysed by GTP cyclohydrolase IA: Tchl_2177; GTP cyclohydrolase IB: Tchl_2478.
(2) Formamidopyrimidine nucleoside triphosphate => 2,5-Diaminopyrimidine nucleoside triphosphate. Formamidopyrimidine nucleoside triphosphate + H2O <=> 2,5-Diaminopyrimidine nucleoside triphosphate + Formate (R05046, EC 3.5.4.16). Catalysed by GTP cyclohydrolase IA: Tchl_2177; GTP cyclohydrolase IB: Tchl_2478.
(3) 2,5-Diaminopyrimidine nucleoside triphosphate <=> 2,5-Diamino-6-(5'-triphosphoryl-3',4'-trihydroxy-2'-oxopentyl)-amino-4-oxopyrimidine (R05048, EC 3.5.4.16). Catalysed by GTP cyclohydrolase IA: Tchl_2177; GTP cyclohydrolase IB: Tchl_2478.
(4) 2,5-Diamino-6-(5'-triphosphoryl-3',4'-trihydroxy-2'-oxopentyl)-amino-4-oxopyrimidine => 7,8-Dihydroneopterin 3'-triphosphate. 7,8-Dihydroneopterin 3'-triphosphate + H2O <=> 2,5-Diamino-6-(5'-triphosphoryl-3',4'-trihydroxy-2'-oxopentyl)-amino-4-oxopyrimidine (R04639, EC 3.5.4.16). Catalysed by GTP cyclohydrolase IA: Tchl_2177; GTP cyclohydrolase IB: Tchl_2478.
(5) 7,8-Dihydroneopterin 3'-triphosphate => 6-Carboxy-5,6,7,8-tetrahydropterin. 7,8-Dihydroneopterin 3'-triphosphate + H2O <=> 6-Carboxy-5,6,7,8-tetrahydropterin + Acetaldehyde + Triphosphate (R09959, EC 4.1.2.50). Catalysed by 6-pyruvoyltetrahydropterin/6-carboxytetrahydropterin synthase: Tchl_1049.
(6) 6-Carboxy-5,6,7,8-tetrahydropterin => 7-Carboxy-7-carbaguanine. 6-Carboxy-5,6,7,8-tetrahydropterin <=> 7-Carboxy-7-carbaguanine + Ammonia (R10002, EC 4.3.99.3). Catalysed by 7-carboxy-7-deazaguanine synthase: Tchl_1609.
(7) 7-Carboxy-7-carbaguanine => 7-Cyano-7-carbaguanine. 2 ATP + Ammonia + 7-Carboxy-7-carbaguanine <=> 2 AMP + 2 Diphosphate + 7-Cyano-7-carbaguanine (R09978, EC 6.3.4.20). Catalysed by 7-cyano-7-deazaguanine synthase: Tchl_1608.
(8) 7-Cyano-7-carbaguanine => 7-Aminomethyl-7-carbaguanine. 7-Aminomethyl-7-carbaguanine + 2 NADP+ <=> 7-Cyano-7-carbaguanine + 2 NADPH + 2 H+ (R07605, EC 1.7.1.13). Catalysed by 7-cyano-7-deazaguanine reductase: Tchl_0470.

## Molybdenum cofactor biosynthesis, GTP => molybdenum cofactor (module M00880, complete in this genome)
(1) GTP => (8S)-3',8-Cyclo-7,8-dihydroguanosine 5'-triphosphate. GTP + S-Adenosyl-L-methionine + Reduced acceptor <=> (8S)-3',8-Cyclo-7,8-dihydroguanosine 5'-triphosphate + 5'-Deoxyadenosine + L-Methionine + Acceptor (R09394, EC 4.1.99.22). Catalysed by GTP 3',8-cyclase: Tchl_2369.
(2) (8S)-3',8-Cyclo-7,8-dihydroguanosine 5'-triphosphate => Precursor Z. (8S)-3',8-Cyclo-7,8-dihydroguanosine 5'-triphosphate + H2O <=> Precursor Z + Diphosphate (R11372, EC 4.6.1.17). Catalysed by cyclic pyranopterin monophosphate synthase: Tchl_1940.
(3) Precursor Z => Molybdopterin. Precursor Z + 2 Thiocarboxy-[sulfur-carrier protein] <=> Molybdopterin + 2 Sulfur-carrier protein (R09395, EC 2.8.1.12). Catalysed by molybdopterin synthase catalytic subunit: Tchl_2331.
(4) Molybdopterin => Adenylated molybdopterin. ATP + Molybdopterin <=> Diphosphate + Adenylated molybdopterin (R09726, EC 2.7.7.75). Catalysed by molybdopterin adenylyltransferase: Tchl_3301.
(5) Adenylated molybdopterin => Molybdoenzyme molybdenum cofactor. Adenylated molybdopterin + Molybdate <=> Molybdoenzyme molybdenum cofactor + AMP + H2O (R09735, EC 2.10.1.1). Catalysed by molybdopterin molybdotransferase: Tchl_3330, Tchl_2329.

## Tetrahydrofolate biosynthesis, GTP => THF (module M00126, partly present)
(1) GTP => Formamidopyrimidine nucleoside triphosphate. Reaction R00428 (Tchl_2177, Tchl_2478), as in step 1 of module M00988.
(2) Formamidopyrimidine nucleoside triphosphate => 2,5-Diaminopyrimidine nucleoside triphosphate. Reaction R05046 (Tchl_2177, Tchl_2478), as in step 2 of module M00988.
(3) 2,5-Diaminopyrimidine nucleoside triphosphate => 2,5-Diamino-6-(5'-triphosphoryl-3',4'-trihydroxy-2'-oxopentyl)-amino-4-oxopyrimidine. Reaction R05048 (Tchl_2177, Tchl_2478), as in step 3 of module M00988.
(4) 2,5-Diamino-6-(5'-triphosphoryl-3',4'-trihydroxy-2'-oxopentyl)-amino-4-oxopyrimidine => 7,8-Dihydroneopterin 3'-triphosphate. Reaction R04639 (Tchl_2177, Tchl_2478), as in step 4 of module M00988.
(5) 7,8-Dihydroneopterin 3'-triphosphate => Dihydroneopterin phosphate. Reaction R04638. No gene is listed for this step.
(6) Dihydroneopterin phosphate => 7,8-Dihydroneopterin. Reaction R04621. No gene is listed for this step.
(7) 7,8-Dihydroneopterin => 6-(Hydroxymethyl)-7,8-dihydropterin. 7,8-Dihydroneopterin <=> Glycolaldehyde + 6-(Hydroxymethyl)-7,8-dihydropterin (R03504, EC 4.1.2.25). Catalysed by 7,8-dihydroneopterin aldolase/epimerase/oxygenase: Tchl_2006.
(8) 6-(Hydroxymethyl)-7,8-dihydropterin => 6-Hydroxymethyl-7,8-dihydropterin diphosphate. ATP + 6-(Hydroxymethyl)-7,8-dihydropterin <=> AMP + 6-Hydroxymethyl-7,8-dihydropterin diphosphate (R03503, EC 2.7.6.3). Catalysed by 2-amino-4-hydroxy-6-hydroxymethyldihydropteridine diphosphokinase: Tchl_1969.
(9) From the product of step 7: 6-(Hydroxymethyl)-7,8-dihydropterin => Dihydropteroate. 6-(Hydroxymethyl)-7,8-dihydropterin + 4-Aminobenzoate <=> Dihydropteroate + H2O (R03066, EC 2.5.1.15). Catalysed by dihydropteroate synthase: Tchl_2947.
(10) From the product of step 8: 6-Hydroxymethyl-7,8-dihydropterin diphosphate => Dihydropteroate. 6-Hydroxymethyl-7,8-dihydropterin diphosphate + 4-Aminobenzoate <=> Diphosphate + Dihydropteroate (R03067, EC 2.5.1.15). Catalysed by dihydropteroate synthase: Tchl_2947.
(11) Dihydropteroate => Dihydrofolate. ATP + Dihydropteroate + L-Glutamate <=> ADP + Orthophosphate + Dihydrofolate (R02237, EC 6.3.2.12, 6.3.2.17). Catalysed by dihydrofolate synthase / folylpolyglutamate synthase: Tchl_3353.
(12) Dihydrofolate <=> Tetrahydrofolate. Tetrahydrofolate + NAD+ <=> Dihydrofolate + NADH + H+ (R00936, EC 1.5.1.3). Catalysed by dihydrofolate reductase: Tchl_1845. Alternatively: Tetrahydrofolate + NADP+ <=> Dihydrofolate + NADPH + H+ (R00939, EC 1.5.1.3). Catalysed by dihydrofolate reductase: Tchl_1845.

## Further reactions
- GTP => 2,5-Diamino-6-(5-phospho-D-ribosylamino)pyrimidin-4(3H)-one. GTP + 4 H2O <=> Formate + 2,5-Diamino-6-(5-phospho-D-ribosylamino)pyrimidin-4(3H)-one + 2 Orthophosphate (R00425, EC 3.5.4.25). Catalysed by GTP cyclohydrolase II: Tchl_3070, Tchl_2368; 3,4-dihydroxy 2-butanone 4-phosphate synthase / GTP cyclohydrolase II: Tchl_1195.
- 7,8-Dihydroneopterin 3'-triphosphate => 6-Pyruvoyltetrahydropterin. 7,8-Dihydroneopterin 3'-triphosphate <=> 6-Pyruvoyltetrahydropterin + Triphosphate (R04286, EC 4.2.3.12). Catalysed by 6-pyruvoyltetrahydropterin/6-carboxytetrahydropterin synthase: Tchl_1049.
- 7,8-Dihydroneopterin => 7,8-Dihydroxanthopterin. 7,8-Dihydroneopterin + Oxygen <=> 7,8-Dihydroxanthopterin + Formate + Glycolaldehyde (R11037, EC 1.13.11.81). Catalysed by 7,8-dihydroneopterin aldolase/epimerase/oxygenase: Tchl_2006.
- 7,8-Dihydroneopterin <=> 7,8-Dihydromonapterin (R11073, EC 5.1.99.8). Catalysed by 7,8-dihydroneopterin aldolase/epimerase/oxygenase: Tchl_2006.
- 4-(beta-D-Ribofuranosyl)aniline 5'-phosphate + 6-Hydroxymethyl-7,8-dihydropterin diphosphate => N-[(7,8-Dihydropterin-6-yl)methyl]-4-(beta-D-ribofuranosyl)aniline 5'-phosphate. 6-Hydroxymethyl-7,8-dihydropterin diphosphate + 4-(beta-D-Ribofuranosyl)aniline 5'-phosphate <=> N-[(7,8-Dihydropterin-6-yl)methyl]-4-(beta-D-ribofuranosyl)aniline 5'-phosphate + Diphosphate (R10339, EC 2.5.1.105). Catalysed by 7,8-dihydropterin-6-yl-methyl-4-(beta-D-ribofuranosyl)aminobenzene 5'-phosphate synthase: Tchl_0591.
- Dihydrofolate <=> Folate. Dihydrofolate + NAD+ <=> Folate + NADH + H+ (R02235, EC 1.5.1.3). Catalysed by dihydrofolate reductase: Tchl_1845.
- Folate => Tetrahydrofolate. Tetrahydrofolate + 2 NAD+ <=> Folate + 2 NADH + 2 H+ (R00937, EC 1.5.1.3). Catalysed by dihydrofolate reductase: Tchl_1845.
- Tetrahydrofolate <=> THF-L-glutamate. ATP + Tetrahydrofolate + L-Glutamate <=> ADP + Orthophosphate + THF-L-glutamate (R00942, EC 6.3.2.17). Catalysed by dihydrofolate synthase / folylpolyglutamate synthase: Tchl_3353.
- Folate => Tetrahydrofolate. Tetrahydrofolate + 2 NADP+ <=> Folate + 2 NADPH + 2 H+ (R00940, EC 1.5.1.3). Catalysed by dihydrofolate reductase: Tchl_1845.
- Dihydrofolate <=> Folate. Dihydrofolate + NADP+ <=> Folate + NADPH + H+ (R02236, EC 1.5.1.3). Catalysed by dihydrofolate reductase: Tchl_1845.
- 7,8-Dihydrobiopterin => Tetrahydrobiopterin. Tetrahydrobiopterin + NADP+ <=> 7,8-Dihydrobiopterin + NADPH + H+ (R11765, EC 1.5.1.3, 1.5.1.33). Catalysed by dihydrofolate reductase: Tchl_1845; pteridine reductase: Tchl_1517.
- Molybdoenzyme molybdenum cofactor => Guanylyl molybdenum cofactor. Molybdoenzyme molybdenum cofactor + GTP <=> Guanylyl molybdenum cofactor + Diphosphate (R11581, EC 2.7.7.77). Catalysed by molybdenum cofactor guanylyltransferase: Tchl_0480.
- Molybdoenzyme molybdenum cofactor => Cytidylyl molybdenum cofactor. Molybdoenzyme molybdenum cofactor + CTP <=> Cytidylyl molybdenum cofactor + Diphosphate (R11582, EC 2.7.7.76). Catalysed by molybdenum cofactor cytidylyltransferase: Tchl_1898.
- Chorismate => 4-Amino-4-deoxychorismate. Chorismate + L-Glutamine <=> 4-Amino-4-deoxychorismate + L-Glutamate (R01716, EC 2.6.1.85). Catalysed by para-aminobenzoate synthetase / 4-amino-4-deoxychorismate lyase: Tchl_2687.
- 4-Amino-4-deoxychorismate => 4-Aminobenzoate. 4-Amino-4-deoxychorismate <=> 4-Aminobenzoate + Pyruvate (R05553, EC 4.1.3.38). Catalysed by para-aminobenzoate synthetase / 4-amino-4-deoxychorismate lyase: Tchl_2687.
- Biopterin => Tetrahydrobiopterin. Tetrahydrobiopterin + 2 NADP+ <=> Biopterin + 2 NADPH + 2 H+ (R01812, EC 1.5.1.33). Catalysed by pteridine reductase: Tchl_1517.
- Biopterin => 7,8-Dihydrobiopterin. 7,8-Dihydrobiopterin + NADP+ <=> Biopterin + NADPH + H+ (R12644, EC 1.5.1.33). Catalysed by pteridine reductase: Tchl_1517.
- THF-polyglutamate <=> THF-polyglutamate. ATP + THF-polyglutamate(n) + L-Glutamate <=> ADP + Orthophosphate + THF-polyglutamate(n+1) (R04241, EC 6.3.2.17). Catalysed by dihydrofolate synthase / folylpolyglutamate synthase: Tchl_3353.

## Modules complete in this genome
- Molybdenum cofactor biosynthesis, GTP => molybdenum cofactor (M00880)
- PreQ1 biosynthesis, GTP => 7-Aminomethyl-7-deazaguanine (M00988)
